Erythritol degradation in Neomesorhizobium albiziae

Class: Carbohydrate metabolism. Proteins placed by automatic annotation (unreviewed entries).

Member: L-erythrulose-1-phosphate isomerase (EC 5.3.1.33). Genes: tpiA (SAMN04488498_11156, A0A1I4BSB2)
  L-erythrulose 1-phosphate = D-erythrulose 4-phosphate [RHEA:49588]
